Organism: Jiella pacifica. Proteins placed by automatic annotation (unreviewed entries).

Other members. Genes: GTK09_23315 (A0A6N9TCE6)

Pathway: UDP-alpha-D-xylose biosynthesis (nucleotide-sugar biosynthesis) in Jiella pacifica.
